Organism: Chlamydomonas reinhardtii. Proteins placed by automatic annotation (unreviewed entries).

Sub-pathway: (S)-dihydroorotate from bicarbonate
Step 1 of 3: carbamoyl-phosphate synthase (ammonia) (EC 6.3.4.16). Genes: CHLRE_08g358580v5 (A0A2K3DGA4)
  hydrogencarbonate + NH4(+) + 2 ATP = carbamoyl phosphate + 2 ADP + phosphate + 2 H(+) [RHEA:18029]
Step 2 of 3: aspartate carbamoyltransferase (EC 2.1.3.2). Genes: CHLRE_02g079700v5 (A0A2K3E0J4)
  carbamoyl phosphate + L-aspartate = N-carbamoyl-L-aspartate + phosphate + H(+) [RHEA:20013]
Step 3 of 3: dihydroorotase (EC 3.5.2.3). Genes: CHLRE_11g467550v5 (A0A2K3D822)
  (S)-dihydroorotate + H2O = N-carbamoyl-L-aspartate + H(+) [RHEA:24296]

Sub-pathway: orotate from (S)-dihydroorotate (quinone route)
Step 1 of 1: dihydroorotate dehydrogenase (quinone) (EC 1.3.5.2). Genes: CHLRE_03g199423v5 (A0A2K3DZJ5)
  (S)-dihydroorotate + a quinone = orotate + a quinol [RHEA:30187]

Sub-pathway: UMP from orotate
Step 2 of 2: orotidine-5'-phosphate decarboxylase (EC 4.1.1.23); orotate phosphoribosyltransferase (EC 2.4.2.10). Genes: CHLRE_01g048950v5 (A0A2K3E7W9)
  orotidine 5'-phosphate + H(+) = UMP + CO2 [RHEA:11596]
  orotidine 5'-phosphate + diphosphate = orotate + 5-phospho-alpha-D-ribose 1-diphosphate [RHEA:10380]

Pathway: UMP biosynthesis via de novo pathway (pyrimidine metabolism) in Chlamydomonas reinhardtii.
